RNA polymerase in Zhouia spongiae HN-Y44

Genome GCF_022760175.1 (Bacteroidota); 6 of 16 orthologous groups present.

- RpoA, DNA-directed RNA polymerase, alpha subunit/40 kD subunit (COG0202): MQE36_RS08840 (WP_242938789.1, 330 aa)
- RpoB, DNA-directed RNA polymerase, beta subunit/140 kD subunit (COG0085): MQE36_RS00945 (WP_242937340.1, 1269 aa)
- RpoC, DNA-directed RNA polymerase, beta' subunit/160 kD subunit (COG0086): MQE36_RS00940 (WP_242937339.1, 1432 aa)
- RpoD, DNA-directed RNA polymerase, sigma subunit (sigma70/sigma32) (COG0568): MQE36_RS09405 (WP_038266105.1, 287 aa)
- RpoE, DNA-directed RNA polymerase specialized sigma subunit, sigma24 family (COG1595): MQE36_RS00025 (WP_242937164.1, 174 aa), MQE36_RS00110 (WP_242937181.1, 203 aa), MQE36_RS00930 (WP_242937337.1, 207 aa), MQE36_RS01290 (WP_242937400.1, 188 aa), MQE36_RS01310 (WP_242937404.1, 187 aa), MQE36_RS01395 (WP_242937420.1, 195 aa), MQE36_RS01465 (WP_242937434.1, 179 aa), MQE36_RS01885 (WP_242937509.1, 195 aa), MQE36_RS02170 (WP_242937564.1, 192 aa), MQE36_RS02940 (WP_242937708.1, 193 aa), MQE36_RS04785 (WP_242938037.1, 180 aa), MQE36_RS05440 (WP_242938160.1, 178 aa), MQE36_RS05530 (WP_242938178.1, 188 aa), MQE36_RS08110 (WP_242938657.1, 218 aa), MQE36_RS08570 (WP_242938741.1, 185 aa), MQE36_RS08960 (WP_242935640.1, 190 aa), MQE36_RS09885 (WP_242935817.1, 167 aa), MQE36_RS10575 (WP_242935940.1, 193 aa), MQE36_RS10885 (WP_242936001.1, 180 aa), MQE36_RS10910 (WP_242936006.1, 191 aa), MQE36_RS11200 (WP_242936064.1, 180 aa), MQE36_RS11370 (WP_242936094.1, 169 aa), MQE36_RS11985 (WP_242936215.1, 193 aa), MQE36_RS12270 (WP_242936269.1, 192 aa), MQE36_RS12615 (WP_242936336.1, 192 aa), MQE36_RS15340 (WP_242936847.1, 178 aa), MQE36_RS15740 (WP_278286665.1, 169 aa), MQE36_RS15845 (WP_242936945.1, 196 aa), MQE36_RS15970 (WP_242936970.1, 204 aa), MQE36_RS16045 (WP_242936984.1, 207 aa), MQE36_RS16370 (WP_242937046.1, 181 aa), MQE36_RS16535 (WP_242937078.1, 185 aa), MQE36_RS16660 (WP_242937102.1, 164 aa), MQE36_RS16900 (WP_242937149.1, 190 aa)
- RpoN, DNA-directed RNA polymerase specialized sigma subunit, sigma54 homolog (COG1508): MQE36_RS02880 (WP_242937697.1, 487 aa)
Not found in this genome: RpoE (COG3343), RpoEps (COG5503), RpoF (COG1460), RpoZ (COG1758), FliA (COG1191), RPB5 (COG2012), RPB7 (COG1095), RPB9 (COG1594), RPB11 (COG1761), RPC10 (COG1996)
